epoxysqualene biosynthesis

Organism: Zea mays CML247
Source: MaizeGDB_E2P2_CML247 E2P2 pathway table (computationally predicted pathway/genome database)

Identifier: PWY-5670
Pathway class: Fatty Acid and Lipid Biosynthesis; Triterpenoid Biosynthesis
Part of: phytosterol biosynthesis (plants); plant sterol biosynthesis II
Linked pathways: (2E,6E)-farnesyl diphosphate -> trans, trans-farnesyl diphosphate biosynthesis
Evidence in the reference record: computational

Summary (from the reference record of this pathway):
squalene is a naturally occurring polyprenyl compound primarily known for its key role as an intermediate in sterol biosynthesis. The name originates from the scientific name for the shark (Squalus spp.), since shark liver oil is considered the richest source of squalene. However, squalene is abundant in many plant oils, including olive oil, palm oil, wheat-germ oil, amaranth oil, and rice bran oil. Squalene is structurally similar to β-carotene, and is produced in two steps from two molecules of (2E,6E)-farnesyl diphosphate which are joined and reduced by the enzyme squalene synthase. After its biosynthesis, squalene can be transported to other areas of the body for incorporation into tissues (in humans, about 60 percent of dietary squalene is absorbed and transported in serum to be distributed ubiquitously in different tissues, with the greatest concentration in the skin [PMID 9988781]) or it can be further metabolized by the enzyme squalene monooxygenase, generating (3S)-2,3-epoxy-2,3-dihydrosqualene. The fate of (3S)-2,3-epoxy-2,3-dihydrosqualene is different in different organisms. In animals and fungi it is substrate for lanosterol synthase, an enzyme that generates lanosterol, a main gateway for the synthesis of all other sterols in these organisms, including cholesterol (see cholesterol biosynthesis I). In plants (3S)-2,3-epoxy-2,3-dihydrosqualene is processed by cycloartenol synthase, which generates cycloartenol. This compound is then converted to many different sterol compounds (see phytosterol biosynthesis (plants)). Sterol biosynthesis by prokaryotic organisms is very rare. However, steroid precursors including lanosterol and cycloartenol were isolated from several prokaryotes, including Stigmatella aurantiaca [PMID 12519197], Nannocystis exedens, Gemmata obscuriglobus [PMID 14660793] and Methylosphaera hansonii [PMID 10802170]. In addtions, genes encoding the enzymes sqalene epoxidase and lanosterol synthase have been cloned from Methylococcus capsulatus [PMID 17928701].

Steps:
1. 2 (2E,6E)-farnesyl diphosphate + NAD(P)H + H+ <=> squalene + 2 diphosphate + NAD(P)+ (EC 2.5.1.21; RXN-13162)
   enzyme: squalene synthase, encoded by Zm00023ab005800, Zm00023ab021210, Zm00023ab063340, Zm00023ab093210, Zm00023ab171570, Zm00023ab218530, Zm00023ab235470, Zm00023ab425610
2. squalene + dioxygen + a reduced [NADPH-hemoprotein reductase] => (3S)-2,3-epoxy-2,3-dihydrosqualene + H2O + an oxidized [NADPH-hemoprotein reductase] (EC 1.14.14.17; SQUALENE-MONOOXYGENASE-RXN)
   enzyme: squalene monooxygenase, encoded by Zm00023ab010710, Zm00023ab410400

Genes (10): Zm00023ab005800, Zm00023ab021210, Zm00023ab063340, Zm00023ab093210, Zm00023ab171570, Zm00023ab218530, Zm00023ab235470, Zm00023ab425610, Zm00023ab010710, Zm00023ab410400
